One subsystem of EMBL GEMs Rubidibacter lacunae KORDI 51 2, a genome-scale metabolic model of Rubidibacter lacunae KORDI 51 2: 76 reactions and 35 genes.
The model file names no subsystems; reactions are grouped by the subsystem or pathway that their identifiers have in BiGG, VMH, KEGG or MetaCyc, so a group may be only a fragment of its pathway.

1. 1,2 diacylglycerol transport via flipping (periplasm to cytoplasm, n-C12:0)
   1,2-Diacyl-sn-glycerol (didodecanoyl, n-C12:0) [periplasm] → 1,2-Diacyl-sn-glycerol (didodecanoyl, n-C12:0) [cytosol]

2. 1,2 diacylglycerol transport via flipping (periplasm to cytoplasm, n-C14:0)
   1,2-Diacyl-sn-glycerol (ditetradecanoyl, n-C14:0) [periplasm] → 1,2-Diacyl-sn-glycerol (ditetradecanoyl, n-C14:0) [cytosol]

3. 1,2 diacylglycerol transport via flipping (periplasm to cytoplasm, n-C16:0)
   1,2-Diacyl-sn-glycerol (dihexadecanoyl, n-C16:0) [periplasm] → 1,2-Diacyl-sn-glycerol (dihexadecanoyl, n-C16:0) [cytosol]

4. 1,2 diacylglycerol transport via flipping (periplasm to cytoplasm, n-C16:1)
   1,2-Diacyl-sn-glycerol (dihexadec-9-enoyl, n-C16:1) [periplasm] → 1,2-Diacyl-sn-glycerol (dihexadec-9-enoyl, n-C16:1) [cytosol]

5. 1,2 diacylglycerol transport via flipping (periplasm to cytoplasm, n-C18:1)
   1,2-Diacyl-sn-glycerol (dioctadec-11-enoyl, n-C18:1) [periplasm] → 1,2-Diacyl-sn-glycerol (dioctadec-11-enoyl, n-C18:1) [cytosol]

6. 2-Acyl-sn-glycero-3-phosphoethanolamine (n-C12:0) transporter via facilitated diffusion (periplasm)
   2-Acyl-sn-glycero-3-phosphoethanolamine (n-C12:0) [periplasm] → 2-Acyl-sn-glycero-3-phosphoethanolamine (n-C12:0) [cytosol]

7. 2-Acyl-sn-glycero-3-phosphoethanolamine (n-C14:0) transporter via facilitated diffusion (periplasm)
   2-Acyl-sn-glycero-3-phosphoethanolamine (n-C14:0) [periplasm] → 2-Acyl-sn-glycero-3-phosphoethanolamine (n-C14:0) [cytosol]

8. 2-Acyl-sn-glycero-3-phosphoethanolamine (n-C14:1) transporter via facilitated diffusion (periplasm)
   2-Acyl-sn-glycero-3-phosphoethanolamine (n-C14:1) [periplasm] → 2-Acyl-sn-glycero-3-phosphoethanolamine (n-C14:1) [cytosol]

9. 2-Acyl-sn-glycero-3-phosphoethanolamine (n-C18:0) transporter via facilitated diffusion (periplasm)
   2-Acyl-sn-glycero-3-phosphoethanolamine (n-C18:0) [periplasm] → 2-Acyl-sn-glycero-3-phosphoethanolamine (n-C18:0) [cytosol]

10. 2-Acyl-sn-glycero-3-phosphoethanolamine (n-C18:1) transporter via facilitated diffusion (periplasm)
   2-Acyl-sn-glycero-3-phosphoethanolamine (n-C18:1) [periplasm] → 2-Acyl-sn-glycero-3-phosphoethanolamine (n-C18:1) [cytosol]

11. 2-Acyl-sn-glycero-3-phosphoglycerol (n-C14:1) transporter via facilitated diffusion (periplasm)
   2-Acyl-sn-glycero-3-phosphoglycerol (n-C14:1) [periplasm] → 2-Acyl-sn-glycero-3-phosphoglycerol (n-C14:1) [cytosol]

12. 2-Acyl-sn-glycero-3-phosphoglycerol (n-C16:1) transporter via facilitated diffusion (periplasm)
   2-Acyl-sn-glycero-3-phosphoglycerol (n-C16:1) [periplasm] → 2-Acyl-sn-glycero-3-phosphoglycerol (n-C16:1) [cytosol]

13. 2-Acyl-sn-glycero-3-phosphoglycerol (n-C18:0) transporter via facilitated diffusion (periplasm)
   2-Acyl-sn-glycero-3-phosphoglycerol (n-C18:0) [periplasm] → 2-Acyl-sn-glycero-3-phosphoglycerol (n-C18:0) [cytosol]

14. 4 hydroxyphenylacetate transport in via proton symport periplasm
   H+ [periplasm] + 4-Hydroxyphenylacetate [periplasm] → H+ [cytosol] + 4-Hydroxyphenylacetate [cytosol]
   Genes: WP_022603899.1

15. Adenine transport via proton symport (reversible) (periplasm)
   Adenine [periplasm] + H+ [periplasm] ⇌ Adenine [cytosol] + H+ [cytosol]
   Genes: WP_022606633.1

16. L-alanine transport via ABC system (periplasm)
   ATP [cytosol] + H2O [cytosol] + L-Alanine [periplasm] → ADP [cytosol] + L-Alanine [cytosol] + H+ [cytosol] + Phosphate [cytosol]
   Genes: WP_022604109.1 and WP_022607827.1 and WP_022607829.1 and WP_022608755.1 and WP_022608976.1

17. D-alanyl-D-alanine (DalaDala) transport via ABC system (periplasm)
   ATP [cytosol] + H2O [cytosol] + D-Alanyl-D-alanine [periplasm] → ADP [cytosol] + D-Alanyl-D-alanine [cytosol] + H+ [cytosol] + Phosphate [cytosol]
   Genes: WP_022603890.1 and WP_022605394.1 and WP_022606014.1 and WP_040656160.1

18. L-Cysteinylglycine (Cys-Gly) transport via ABC system (periplasm)
   ATP [cytosol] + H2O [cytosol] + Cys-Gly [periplasm] → ADP [cytosol] + Cys-Gly [cytosol] + H+ [cytosol] + Phosphate [cytosol]
   Genes: WP_022603890.1 and WP_022605394.1 and WP_022606014.1 and WP_040656160.1

19. Citrate transport out via proton antiport (periplasm)
   Citrate [cytosol] + H+ [periplasm] → H+ [cytosol] + Citrate [periplasm]

20. L-carnitine transport via ABC system (periplasm)
   ATP [cytosol] + H2O [cytosol] + L-Carnitine [periplasm] → ADP [cytosol] + L-Carnitine [cytosol] + H+ [cytosol] + Phosphate [cytosol]
   Genes: WP_022603684.1 and WP_022609006.1 and WP_084202496.1

21. L-carnitine outward transport (H+ antiport)
   L-Carnitine [periplasm] + H+ [periplasm] ⇌ L-Carnitine [cytosol] + H+ [cytosol]

22. D-carnitine transport via ABC system (periplasm)
   ATP [cytosol] + H2O [cytosol] + D-Carnitine [periplasm] → ADP [cytosol] + D-Carnitine [cytosol] + H+ [cytosol] + Phosphate [cytosol]
   Genes: WP_022603684.1 and WP_022609006.1 and WP_084202496.1

23. D-carnitine outward transport (H+ antiport)
   D-Carnitine [periplasm] + H+ [periplasm] ⇌ D-Carnitine [cytosol] + H+ [cytosol]

24. Crotonobetaine transport via ABC system (periplasm)
   ATP [cytosol] + H2O [cytosol] + Crotonobetaine [periplasm] → ADP [cytosol] + Crotonobetaine [cytosol] + H+ [cytosol] + Phosphate [cytosol]
   Genes: WP_022603684.1 and WP_022609006.1 and WP_084202496.1

25. Cronobetaine outward transport (H+ antiport)
   Crotonobetaine [periplasm] + H+ [periplasm] ⇌ Crotonobetaine [cytosol] + H+ [cytosol]

26. Copper transport via ABC system (periplasm), EC 3.6.3.4
   ATP [cytosol] + H2O [cytosol] + Cu2+ [periplasm] → ADP [cytosol] + Cu2+ [cytosol] + H+ [cytosol] + Phosphate [cytosol]
   Genes: WP_022606549.1

27. D-alanine transport in via proton symport (periplasm)
   D-Alanine [periplasm] + H+ [periplasm] → D-Alanine [cytosol] + H+ [cytosol]

28. D-arabinose transport via proton antiport (periplasm)
   H+ [periplasm] + D Arabinose [cytosol] → H+ [cytosol] + D Arabinose [periplasm]

29. Enterochelin transport (secretion)
   Enterochelin [cytosol] + H+ [periplasm] → H+ [cytosol] + Enterochelin [periplasm]

30. Formamide transport
   Formamide [cytosol] ⇌ Formamide [periplasm]

31. D-galactose transport in via proton symport (periplasm)
   D-Galactose [periplasm] + H+ [periplasm] → D-Galactose [cytosol] + H+ [cytosol]

32. D-glucuronate transport via proton symport, reversible (periplasm)
   D-Glucuronate [periplasm] + H+ [periplasm] ⇌ D-Glucuronate [cytosol] + H+ [cytosol]
   Genes: WP_040654877.1

33. L-glutamine transport via ABC system (periplasm), EC 3.6.3.21
   ATP [cytosol] + H2O [cytosol] + L-Glutamine [periplasm] → ADP [cytosol] + L-Glutamine [cytosol] + H+ [cytosol] + Phosphate [cytosol]
   Genes: WP_022604109.1 and WP_022607827.1 and WP_022607829.1 and WP_022608755.1 and WP_022608976.1

34. L-glutamate transport via proton symport, reversible (periplasm)
   L-Glutamate [periplasm] + H+ [periplasm] ⇌ L-Glutamate [cytosol] + H+ [cytosol]
   Genes: WP_022608521.1 and WP_040656344.1 and WP_040656345.1

35. Glycolate transport via proton symport, reversible (periplasm)
   Glycolate [periplasm] + H+ [periplasm] ⇌ Glycolate [cytosol] + H+ [cytosol]
   Genes: WP_022603991.1

36. Glycerol transport via channel (periplasm)
   Glycerol [cytosol] ⇌ Glycerol [periplasm]
   Genes: none (spontaneous)

37. Guanine transport in via proton symport (periplasm)
   Guanine [periplasm] + H+ [periplasm] → Guanine [cytosol] + H+ [cytosol]
   Genes: WP_022606633.1

38. Bicarbonate transport (Na/HCO3 cotransport periplasme)
   Sodium [periplasm] + Bicarbonate [periplasm] → Bicarbonate [cytosol] + Sodium [cytosol]
   Genes: WP_022604290.1 or WP_022604935.1

39. H2O transport via diffusion (periplasm)
   H2O [periplasm] ⇌ H2O [cytosol]
   Genes: WP_022608282.1 (can also be spontaneous)

40. L-histidine transport via ABC system (periplasm), EC 3.6.3.21
   ATP [cytosol] + H2O [cytosol] + L-Histidine [periplasm] → ADP [cytosol] + H+ [cytosol] + L-Histidine [cytosol] + Phosphate [cytosol]
   Genes: WP_022604109.1 and WP_022607827.1 and WP_022607829.1 and WP_022608755.1 and WP_022608976.1

41. Hypoxanthine transport in via proton symport (periplasm)
   H+ [periplasm] + Hypoxanthine [periplasm] → H+ [cytosol] + Hypoxanthine [cytosol]
   Genes: WP_022606633.1

42. L-leucine transport via ABC system (periplasm)
   ATP [cytosol] + H2O [cytosol] + L-Leucine [periplasm] → ADP [cytosol] + H+ [cytosol] + L-Leucine [cytosol] + Phosphate [cytosol]
   Genes: WP_022604109.1 and WP_022607827.1 and WP_022607829.1 and WP_022608755.1 and WP_022608976.1

43. L-lactate reversible transport via proton symport (periplasm)
   H+ [periplasm] + L-Lactate [periplasm] ⇌ H+ [cytosol] + L-Lactate [cytosol]
   Genes: WP_022603991.1

44. Manganese (Mn+2) transport in via proton symport (periplasm)
   H+ [periplasm] + Mn2+ [periplasm] → H+ [cytosol] + Mn2+ [cytosol]
   Genes: WP_022609248.1 and WP_051358264.1 and WP_071783359.1

45. Phosphatidate transport via ABC system (n-C12:0, periplasm)
   ATP [cytosol] + H2O [cytosol] + 1,2-didodecanoyl-sn-glycerol 3-phosphate [cytosol] → ADP [cytosol] + H+ [cytosol] + Phosphate [cytosol] + 1,2-didodecanoyl-sn-glycerol 3-phosphate [periplasm]
   Genes: WP_022607251.1 or WP_084202396.1

46. Phosphatidate transport via ABC system (n-C14:0, periplasm)
   ATP [cytosol] + H2O [cytosol] + 1,2-ditetradecanoyl-sn-glycerol 3-phosphate [cytosol] → ADP [cytosol] + H+ [cytosol] + Phosphate [cytosol] + 1,2-ditetradecanoyl-sn-glycerol 3-phosphate [periplasm]
   Genes: WP_022607251.1 or WP_084202396.1

47. Phosphatidate transport via ABC system (n-C16:0, periplasm)
   ATP [cytosol] + H2O [cytosol] + 1,2-dihexadecanoyl-sn-glycerol 3-phosphate [cytosol] → ADP [cytosol] + H+ [cytosol] + Phosphate [cytosol] + 1,2-dihexadecanoyl-sn-glycerol 3-phosphate [periplasm]
   Genes: WP_022607251.1 or WP_084202396.1

48. Phosphatidate transport via ABC system (n-C16:1, periplasm)
   ATP [cytosol] + H2O [cytosol] + 1,2-dihexadec-9-enoyl-sn-glycerol 3-phosphate [cytosol] → ADP [cytosol] + H+ [cytosol] + Phosphate [cytosol] + 1,2-dihexadec-9-enoyl-sn-glycerol 3-phosphate [periplasm]
   Genes: WP_022607251.1 or WP_084202396.1

49. Phosphatidate transport via ABC system (n-C18:1, periplasm)
   ATP [cytosol] + H2O [cytosol] + 1,2-dioctadec-11-enoyl-sn-glycerol 3-phosphate [cytosol] → ADP [cytosol] + H+ [cytosol] + Phosphate [cytosol] + 1,2-dioctadec-11-enoyl-sn-glycerol 3-phosphate [periplasm]
   Genes: WP_022607251.1 or WP_084202396.1

50. Phosphatidylethanolamine transport via ABC system (n-C12:0, periplasm)
   ATP [cytosol] + H2O [cytosol] + Phosphatidylethanolamine (didodecanoyl, n-C12:0) [cytosol] → ADP [cytosol] + H+ [cytosol] + Phosphate [cytosol] + Phosphatidylethanolamine (didodecanoyl, n-C12:0) [periplasm]
   Genes: WP_022607251.1 or WP_022608800.1 or WP_084202396.1

51. Phosphatidylethanolamine transport via ABC system (n-C14:0, periplasm)
   ATP [cytosol] + H2O [cytosol] + Phosphatidylethanolamine (ditetradecanoyl, n-C14:0) [cytosol] → ADP [cytosol] + H+ [cytosol] + Phosphate [cytosol] + Phosphatidylethanolamine (ditetradecanoyl, n-C14:0) [periplasm]
   Genes: WP_022607251.1 or WP_084202396.1

52. Phosphatidylethanolamine transport via ABC system (n-C14:1, periplasm)
   ATP [cytosol] + H2O [cytosol] + Phosphatidylethanolamine (ditetradec-7-enoyl, n-C14:1) [cytosol] → ADP [cytosol] + H+ [cytosol] + Phosphate [cytosol] + Phosphatidylethanolamine (ditetradec-7-enoyl, n-C14:1) [periplasm]
   Genes: WP_022607251.1 or WP_084202396.1

53. Phosphatidylethanolamine transport via ABC system (n-C16:0, periplasm)
   ATP [cytosol] + H2O [cytosol] + Phosphatidylethanolamine (dihexadecanoyl, n-C16:0) [cytosol] → ADP [cytosol] + H+ [cytosol] + Phosphate [cytosol] + Phosphatidylethanolamine (dihexadecanoyl, n-C16:0) [periplasm]
   Genes: WP_022607251.1 or WP_022608800.1 or WP_084202396.1

54. Phosphatidylethanolamine transport via ABC system (n-C18:0, periplasm)
   ATP [cytosol] + H2O [cytosol] + Phosphatidylethanolamine (dioctadecanoyl, n-C18:0) [cytosol] → ADP [cytosol] + H+ [cytosol] + Phosphate [cytosol] + Phosphatidylethanolamine (dioctadecanoyl, n-C18:0) [periplasm]
   Genes: WP_022607251.1 or WP_022608800.1 or WP_084202396.1

55. Phosphatidylethanolamine transport via ABC system (n-C18:1, periplasm)
   ATP [cytosol] + H2O [cytosol] + Phosphatidylethanolamine (dioctadec-11-enoyl, n-C18:1) [cytosol] → ADP [cytosol] + H+ [cytosol] + Phosphate [cytosol] + Phosphatidylethanolamine (dioctadec-11-enoyl, n-C18:1) [periplasm]
   Genes: WP_022607251.1 or WP_022608800.1 or WP_084202396.1

56. Phosphatidylglycerol transport via ABC system (n-C14:1, periplasm)
   ATP [cytosol] + H2O [cytosol] + Phosphatidylglycerol (ditetradec-7-enoyl, n-C14:1) [cytosol] → ADP [cytosol] + H+ [cytosol] + Phosphate [cytosol] + Phosphatidylglycerol (ditetradec-7-enoyl, n-C14:1) [periplasm]
   Genes: WP_022607251.1 or WP_084202396.1

57. Phosphatidylglycerol transport via ABC system (n-C16:0, periplasm)
   ATP [cytosol] + H2O [cytosol] + Phosphatidylglycerol (dihexadecanoyl, n-C16:0) [cytosol] → ADP [cytosol] + H+ [cytosol] + Phosphate [cytosol] + Phosphatidylglycerol (dihexadecanoyl, n-C16:0) [periplasm]
   Genes: WP_022607251.1 or WP_084202396.1

58. Phosphatidylglycerol transport via ABC system (n-C16:1, periplasm)
   ATP [cytosol] + H2O [cytosol] + Phosphatidylglycerol (dihexadec-9-enoyl, n-C16:1) [cytosol] → ADP [cytosol] + H+ [cytosol] + Phosphate [cytosol] + Phosphatidylglycerol (dihexadec-9-enoyl, n-C16:1) [periplasm]
   Genes: WP_022607251.1 or WP_084202396.1

59. Phosphatidylglycerol transport via ABC system (n-C18:0, periplasm)
   ATP [cytosol] + H2O [cytosol] + Phosphatidylglycerol (dioctadecanoyl, n-C18:0) [cytosol] → ADP [cytosol] + H+ [cytosol] + Phosphate [cytosol] + Phosphatidylglycerol (dioctadecanoyl, n-C18:0) [periplasm]
   Genes: WP_022607251.1 or WP_084202396.1

60. Phosphatidylglycerol transport via ABC system (n-C18:1, periplasm)
   ATP [cytosol] + H2O [cytosol] + Phosphatidylglycerol (dioctadec-11-enoyl, n-C18:1) [cytosol] → ADP [cytosol] + H+ [cytosol] + Phosphate [cytosol] + Phosphatidylglycerol (dioctadec-11-enoyl, n-C18:1) [periplasm]
   Genes: WP_022607251.1 or WP_084202396.1

61. Phosphatidylglycerophosphate transport via ABC system (n-C16:0, periplasm)
   ATP [cytosol] + H2O [cytosol] + Phosphatidylglycerophosphate (dihexadecanoyl, n-C16:0) [cytosol] → ADP [cytosol] + H+ [cytosol] + Phosphate [cytosol] + Phosphatidylglycerophosphate (dihexadecanoyl, n-C16:0) [periplasm]
   Genes: WP_022607251.1 or WP_022608800.1 or WP_084202396.1

62. Phosphatidylglycerophosphate transport via ABC system (n-C16:1, periplasm)
   ATP [cytosol] + H2O [cytosol] + Phosphatidylglycerophosphate (dihexadec-9-enoyl, n-C16:1) [cytosol] → ADP [cytosol] + H+ [cytosol] + Phosphate [cytosol] + Phosphatidylglycerophosphate (dihexadec-9-enoyl, n-C16:1) [periplasm]
   Genes: WP_022607251.1 or WP_022608800.1 or WP_084202396.1

63. Phosphatidylglycerophosphate transport via ABC system (n-C18:0, periplasm)
   ATP [cytosol] + H2O [cytosol] + Phosphatidylglycerophosphate (dioctadecanoyl, n-C18:0) [cytosol] → ADP [cytosol] + H+ [cytosol] + Phosphate [cytosol] + Phosphatidylglycerophosphate (dioctadecanoyl, n-C18:0) [periplasm]
   Genes: WP_022607251.1 or WP_022608800.1 or WP_084202396.1

64. Phosphatidylglycerophosphate transport via ABC system (n-C18:1, periplasm)
   ATP [cytosol] + H2O [cytosol] + Phosphatidylglycerophosphate (dioctadec-11-enoyl, n-C18:1) [cytosol] → ADP [cytosol] + H+ [cytosol] + Phosphate [cytosol] + Phosphatidylglycerophosphate (dioctadec-11-enoyl, n-C18:1) [periplasm]
   Genes: WP_022607251.1 or WP_022608800.1 or WP_084202396.1

65. L-proline transport via ABC system (periplasm)
   ATP [cytosol] + H2O [cytosol] + L-Proline [periplasm] → ADP [cytosol] + H+ [cytosol] + Phosphate [cytosol] + L-Proline [cytosol]
   Genes: (WP_022603684.1 and WP_022609006.1 and WP_084202496.1) or (WP_022604109.1 and WP_022607827.1 and WP_022607829.1 and WP_022608755.1 and WP_022608976.1)

66. L-Prolinylglycine (Pro-Gly) transport via ABC system (periplasm)
   ATP [cytosol] + H2O [cytosol] + L-Prolinylglycine [periplasm] → ADP [cytosol] + H+ [cytosol] + Phosphate [cytosol] + L-Prolinylglycine [cytosol]
   Genes: WP_022603890.1 and WP_022605394.1 and WP_022606014.1 and WP_040656160.1

67. Pyridoxamine import
   Pyridoxamine [periplasm] → Pyridoxamine [cytosol]

68. L-serine reversible transport via proton symport (periplasm)
   H+ [periplasm] + L-Serine [periplasm] ⇌ H+ [cytosol] + L-Serine [cytosol]

69. D Tartrate facilitated transport periplasm
   D-tartrate [periplasm] ⇌ D-tartrate [cytosol]

70. Urea transport via facilitate diffusion (periplasm)
   Urea [periplasm] ⇌ Urea [cytosol]

71. L-cysteine uptake via ABC system (periplasm), EC 3.6.3.21
   ATP [cytosol] + H2O [cytosol] + L-Cysteine [periplasm] → ADP [cytosol] + L-Cysteine [cytosol] + H+ [cytosol] + Phosphate [cytosol]

72. L-cysteine export via facilitated transport
   L-Cysteine [cytosol] → L-Cysteine [periplasm]
   Genes: WP_022607894.1

73. Indole transport via proton symport, irreversible (periplasm)
   H+ [cytosol] + Indole [cytosol] → H+ [periplasm] + Indole [periplasm]
   Genes: WP_022608983.1 or WP_051358063.1 or (WP_022608981.1 and WP_022608983.1) or (WP_022608981.1 and WP_051358063.1) or (WP_022604416.1 and WP_022608981.1 and WP_022608983.1)

74. Indole transport via proton symport, reversible (periplasm)
   H+ [periplasm] + Indole [periplasm] ⇌ H+ [cytosol] + Indole [cytosol]

75. Melibiose transport in via symport (periplasm)
   H+ [periplasm] + Melibiose [periplasm] → H+ [cytosol] + Melibiose [cytosol]
   Genes: WP_022605945.1

76. Melibiose transport in via antiport (periplasm)
   Melibiose [cytosol] + H+ [periplasm] → H+ [cytosol] + Melibiose [periplasm]

Genes: WP_022603899.1, WP_022606633.1, WP_022604109.1, WP_022607827.1, WP_022607829.1, WP_022608755.1, WP_022608976.1, WP_022603890.1, WP_022605394.1, WP_022606014.1, WP_040656160.1, WP_022603684.1, WP_022609006.1, WP_084202496.1, WP_022606549.1, WP_022607894.1, WP_040654877.1, WP_022608521.1, WP_040656344.1, WP_040656345.1, WP_022603991.1, WP_022604290.1, WP_022604935.1, WP_022608282.1, WP_022608983.1, WP_051358063.1, WP_022608981.1, WP_022604416.1, WP_022605945.1, WP_022609248.1, WP_051358264.1, WP_071783359.1, WP_022607251.1, WP_084202396.1, WP_022608800.1

Subsystem: Transport, Inner Membrane